Organism: Candidatus Fonsibacter ubiquis LSUCC0530, genome GCF_002688585.1 (Alphaproteobacteria); 7 of 12 orthologous groups of one pathway present.

- ribA, GTP cyclohydrolase II (COG0807; EC 3.5.4.25): CR143_RS02665 (WP_099340298.1, 351 aa)
- RibD1, Diaminohydroxyphosphoribosylaminopyrimidine deaminase (COG0117; EC 3.5.4.26): CR143_RS02655 (WP_204524611.1, 352 aa)
- RibD2, 5-amino-6-(5-phosphoribosylamino)uracil reductase (COG1985; EC 1.1.1.193): CR143_RS02655 (WP_204524611.1, 352 aa)
- RibB, 3,4-dihydroxy-2-butanone 4-phosphate synthase (COG0108; EC 4.1.99.12): CR143_RS02665 (WP_099340298.1, 351 aa)
- RibE, 6,7-dimethyl-8-ribityllumazine synthase (COG0054; EC 2.5.1.78): CR143_RS02670 (WP_099340299.1, 140 aa)
- RibC, Riboflavin synthase (COG0307; EC 2.5.1.9): CR143_RS02660 (WP_099340297.1, 197 aa)
- RibF1, FAD synthase (COG0196; EC 2.7.7.2): CR143_RS04730 (WP_099340681.1, 306 aa)
Not found in this genome: gch3 (COG2429), ArfB (COG1402), RibCA (COG1731), RifK (COG1339), RibL (COG0615)

Pathway or system: Riboflavin/FAD biosynthesis.
